# Nicotinate and nicotinamide metabolism - Planococcus kocurii
KEGG pathway pku00760
Organism: Planococcus kocurii (Prokaryotes > Bacteria > Bacilli > Planococcus)
Projected from a reference pathway through KEGG orthologs, so not all of it need apply to this organism.
Class: Metabolism > Metabolism of cofactors and vitamins

NAD biosynthesis, aspartate => quinolinate => NAD (module M00115, partly present)
1. L-Aspartate => Iminoaspartate. L-Aspartate + NAD+ <=> Iminoaspartate + NADH + H+ (R07410, EC 1.4.1.21). Catalysed by aspartate dehydrogenase: AUO94_13310. Alternatively: L-Aspartate + NADP+ <=> Iminoaspartate + NADPH + H+ (R07407, EC 1.4.1.21). Catalysed by aspartate dehydrogenase: AUO94_13310.
2. Iminoaspartate => Quinolinate. Reaction R04292. No gene is listed for this step.
3. Quinolinate => Nicotinate D-ribonucleotide. Reaction R03348. No gene is listed for this step.
4. Nicotinate D-ribonucleotide <=> Deamino-NAD+. ATP + Nicotinate D-ribonucleotide <=> Diphosphate + Deamino-NAD+ (R03005, EC 2.7.7.18). Catalysed by nicotinate-nucleotide adenylyltransferase: nadD (AUO94_09780).
5. Deamino-NAD+ => NAD+. ATP + Deamino-NAD+ + Ammonia <=> AMP + Diphosphate + NAD+ (R00189, EC 6.3.1.5). Catalysed by NAD+ synthase: AUO94_12660.

Further reactions
- Succinate semialdehyde => Succinate. Succinate semialdehyde + NAD+ + H2O <=> Succinate + NADH + H+ (R00713, EC 1.2.1.16). Catalysed by succinate-semialdehyde dehydrogenase / glutarate-semialdehyde dehydrogenase: gabD (AUO94_04805).
- Succinate semialdehyde => Succinate. Succinate semialdehyde + NADP+ + H2O <=> Succinate + NADPH + H+ (R00714, EC 1.2.1.16, 1.2.1.79). Catalysed by succinate-semialdehyde dehydrogenase / glutarate-semialdehyde dehydrogenase: gabD.
- Nicotinate D-ribonucleotide <=> Nicotinate. Nicotinate D-ribonucleotide + Diphosphate + ADP + Orthophosphate <=> Nicotinate + 5-Phospho-alpha-D-ribose 1-diphosphate + ATP + H2O + H+ (R01724, EC 6.3.4.21). Catalysed by nicotinate phosphoribosyltransferase: AUO94_12665.
- Nicotinate D-ribonucleotide => Nicotinate D-ribonucleoside. Nicotinate D-ribonucleotide + H2O <=> Nicotinate D-ribonucleoside + Orthophosphate (R03346, EC 3.1.3.5). Catalysed by 5'-nucleotidase: AUO94_11430.
- Nicotinate D-ribonucleoside <=> Nicotinate. Nicotinate D-ribonucleoside + Orthophosphate <=> Nicotinate + alpha-D-Ribose 1-phosphate + H+ (R02295, EC 2.4.2.1). Catalysed by purine-nucleoside phosphorylase: AUO94_07855, AUO94_07480.
- Nicotinamide D-ribonucleotide <=> NAD+. ATP + Nicotinamide D-ribonucleotide <=> Diphosphate + NAD+ (R00137, EC 2.7.7.18). Catalysed by nicotinate-nucleotide adenylyltransferase: nadD.
- NAD+ => NADP+. ATP + NAD+ <=> ADP + NADP+ (R00104, EC 2.7.1.23). Catalysed by NAD+ kinase: ppnK (AUO94_05215).
- Nicotinamide D-ribonucleotide => Nicotinamide-beta-riboside. Nicotinamide D-ribonucleotide + H2O <=> Nicotinamide-beta-riboside + Orthophosphate (R02323, EC 3.1.3.5). Catalysed by 5'-nucleotidase: AUO94_11430.
- Nicotinamide-beta-riboside <=> Nicotinamide. Nicotinamide-beta-riboside + Orthophosphate <=> Nicotinamide + alpha-D-Ribose 1-phosphate (R02294, EC 2.4.2.1). Catalysed by purine-nucleoside phosphorylase: AUO94_07855, AUO94_07480.
